Biosynthesis of secondary metabolites in Henningerozyma blattae (part 4 of 5)
Subsystem of ecModel (Yeast-Species-GEMs, ec_Tetrapisispora_blattae_GEM), a genome-scale metabolic model of Henningerozyma blattae. It holds 780 reactions and 260 genes.

reaction | equation | compartment | EC | gene rule | PMID
arm_r_2343: 1-acyl-sn-glycerol-3-phosphate acyltransferase (1-18:1, 2-18:1), lipid particle (arm) | oleoyl-CoA + 1-acyl-sn-glycerol 3-phosphate (18:1) => pmet_r_2343 | lipid particle | - | SLC1 [I2GWV3_TETBL] or TGL4 [I2H8W8_TETBL] or TGL5 [YOR081C] | -
r_2343No1: 1-acyl-sn-glycerol-3-phosphate acyltransferase (1-18:1, 2-18:1), lipid particle (No1) | 0.0037037 prot_I2GWV3 [cytoplasm] + pmet_r_2343 [lipid particle] => CoA [lipid particle] + phosphatidate (1-18:1, 2-18:1) [lipid particle] | several | - | SLC1 [I2GWV3_TETBL] | -
r_2343No2: 1-acyl-sn-glycerol-3-phosphate acyltransferase (1-18:1, 2-18:1), lipid particle (No2) | 0.0037037 prot_I2H8W8 [cytoplasm] + pmet_r_2343 [lipid particle] => CoA [lipid particle] + phosphatidate (1-18:1, 2-18:1) [lipid particle] | several | - | TGL4 [I2H8W8_TETBL] | -
r_2320: dihydroxyacetone phosphate acyltransferase (16:0), lipid particle | dihydroxyacetone phosphate + palmitoyl-CoA => CoA + acylglycerone phosphate (16:0) | lipid particle | 2.3.1.15, 2.3.1.42 | GPT2 [YKR067W] | -
r_2321: dihydroxyacetone phosphate acyltransferase (16:1), lipid particle | dihydroxyacetone phosphate + palmitoleoyl-CoA(4-) => CoA + acylglycerone phosphate (16:1) | lipid particle | 2.3.1.15, 2.3.1.42 | GPT2 [YKR067W] | -
r_2322: dihydroxyacetone phosphate acyltransferase (18:0), lipid particle | dihydroxyacetone phosphate + stearoyl-CoA => CoA + acylglycerone phosphate (18:0) | lipid particle | 2.3.1.15, 2.3.1.42 | GPT2 [YKR067W] | -
r_2323: dihydroxyacetone phosphate acyltransferase (18:1), lipid particle | dihydroxyacetone phosphate + oleoyl-CoA => CoA + acylglycerone phosphate (18:1) | lipid particle | 2.3.1.15, 2.3.1.42 | GPT2 [YKR067W] | -
r_3224: DGPP phosphatase (1-16:0, 2-16:1), vacuolar membrane | H2O + 1,2-diacylglycerol 3-diphosphate (1-16:0, 2-16:1) => phosphatidate (1-16:0, 2-16:1) + phosphate + H+ | vacuolar membrane | 3.1.3.4, 3.1.3.81 | DPP1 [I2H171_TETBL] | -
r_2352: PA phosphatase (1-16:0, 2-16:1), vacuolar membrane | phosphatidate (1-16:0, 2-16:1) + H2O => phosphate + diglyceride (1-16:0, 2-16:1) | vacuolar membrane | 3.1.3.4, 3.1.3.81 | DPP1 [I2H171_TETBL] | -
r_3225: DGPP phosphatase (1-16:1, 2-16:1), vacuolar membrane | H2O + 1,2-diacylglycerol 3-diphosphate (1-16:1, 2-16:1) => phosphate + phosphatidate (1-16:1, 2-16:1) + H+ | vacuolar membrane | 3.1.3.4, 3.1.3.81 | DPP1 [I2H171_TETBL] | -
r_2354: PA phosphatase (1-16:1, 2-16:1), vacuolar membrane | H2O + phosphatidate (1-16:1, 2-16:1) => phosphate + diglyceride (1-16:1, 2-16:1) | vacuolar membrane | 3.1.3.4, 3.1.3.81 | DPP1 [I2H171_TETBL] | -
r_3226: DGPP phosphatase (1-18:0, 2-16:1), vacuolar membrane | H2O + 1,2-diacylglycerol 3-diphosphate (1-18:0, 2-16:1) => phosphate + phosphatidate (1-18:0, 2-16:1) + H+ | vacuolar membrane | 3.1.3.4, 3.1.3.81 | DPP1 [I2H171_TETBL] | -
r_2356: PA phosphatase (1-18:0, 2-16:1), vacuolar membrane | H2O + phosphatidate (1-18:0, 2-16:1) => phosphate + diglyceride (1-18:0, 2-16:1) | vacuolar membrane | 3.1.3.4, 3.1.3.81 | DPP1 [I2H171_TETBL] | -
r_3227: DGPP phosphatase (1-18:1, 2-16:1), vacuolar membrane | H2O + 1,2-diacylglycerol 3-diphosphate (1-18:1, 2-16:1) => phosphate + phosphatidate (1-18:1, 2-16:1) + H+ | vacuolar membrane | 3.1.3.4, 3.1.3.81 | DPP1 [I2H171_TETBL] | -
r_2358: PA phosphatase (1-18:1, 2-16:1), vacuolar membrane | H2O + phosphatidate (1-18:1, 2-16:1) => phosphate + diglyceride (1-18:1, 2-16:1) | vacuolar membrane | 3.1.3.4, 3.1.3.81 | DPP1 [I2H171_TETBL] | -
r_3228: DGPP phosphatase (1-16:0, 2-18:1), vacuolar membrane | H2O + 1,2-diacylglycerol 3-diphosphate (1-16:0, 2-18:1) => phosphate + phosphatidate (1-16:0, 2-18:1) + H+ | vacuolar membrane | 3.1.3.4, 3.1.3.81 | DPP1 [I2H171_TETBL] | -
r_2353: PA phosphatase (1-16:0, 2-18:1), vacuolar membrane | H2O + phosphatidate (1-16:0, 2-18:1) => phosphate + diglyceride (1-16:0, 2-18:1) | vacuolar membrane | 3.1.3.4, 3.1.3.81 | DPP1 [I2H171_TETBL] | -
r_3229: DGPP phosphatase (1-16:1, 2-18:1), vacuolar membrane | H2O + 1,2-diacylglycerol 3-diphosphate (1-16:1, 2-18:1) => phosphate + phosphatidate (1-16:1, 2-18:1) + H+ | vacuolar membrane | 3.1.3.4, 3.1.3.81 | DPP1 [I2H171_TETBL] | -
r_2355: PA phosphatase (1-16:1, 2-18:1), vacuolar membrane | H2O + phosphatidate (1-16:1, 2-18:1) => phosphate + diglyceride (1-16:1, 2-18:1) | vacuolar membrane | 3.1.3.4, 3.1.3.81 | DPP1 [I2H171_TETBL] | -
r_3230: DGPP phosphatase (1-18:0, 2-18:1), vacuolar membrane | H2O + 1,2-diacylglycerol 3-diphosphate (1-18:0, 2-18:1) => phosphate + phosphatidate (1-18:0, 2-18:1) + H+ | vacuolar membrane | 3.1.3.4, 3.1.3.81 | DPP1 [I2H171_TETBL] | -
r_2357: PA phosphatase (1-18:0, 2-18:1), vacuolar membrane | H2O + phosphatidate (1-18:0, 2-18:1) => phosphate + diglyceride (1-18:0, 2-18:1) | vacuolar membrane | 3.1.3.4, 3.1.3.81 | DPP1 [I2H171_TETBL] | -
r_3231: DGPP phosphatase (1-18:1, 2-18:1), vacuolar membrane | H2O + 1,2-diacylglycerol 3-diphosphate (1-18:1, 2-18:1) => phosphate + phosphatidate (1-18:1, 2-18:1) + H+ | vacuolar membrane | 3.1.3.4, 3.1.3.81 | DPP1 [I2H171_TETBL] | -
r_2359: PA phosphatase (1-18:1, 2-18:1), vacuolar membrane | H2O + phosphatidate (1-18:1, 2-18:1) => phosphate + diglyceride (1-18:1, 2-18:1) | vacuolar membrane | 3.1.3.4, 3.1.3.81 | DPP1 [I2H171_TETBL] | -
r_3244: lysoPA phosphatase (16:0), vacuolar membrane | H2O + 1-acyl-sn-glycerol 3-phosphate (16:0) => phosphate + 1-monoglyceride (16:0) | vacuolar membrane | 3.1.3.4, 3.1.3.81 | DPP1 [I2H171_TETBL] | -
r_3245: lysoPA phosphatase (16:1), vacuolar membrane | H2O + 1-acyl-sn-glycerol 3-phosphate (16:1) => phosphate + 1-monoglyceride (16:1) | vacuolar membrane | 3.1.3.4, 3.1.3.81 | DPP1 [I2H171_TETBL] | -
r_3246: lysoPA phosphatase (18:0), vacuolar membrane | H2O + 1-acyl-sn-glycerol 3-phosphate (18:0) => phosphate + 1-monoglyceride (18:0) | vacuolar membrane | 3.1.3.4, 3.1.3.81 | DPP1 [I2H171_TETBL] | -
r_3247: lysoPA phosphatase (18:1), vacuolar membrane | H2O + 1-acyl-sn-glycerol 3-phosphate (18:1) => phosphate + 1-monoglyceride (18:1) | vacuolar membrane | 3.1.3.4, 3.1.3.81 | DPP1 [I2H171_TETBL] | -
r_3264: TAG lipase (1-16:0, 2-16:1, 3-16:0), lipid particle | triglyceride (1-16:0, 2-16:1, 3-16:0) + H2O => H+ + palmitate + diglyceride (1-16:0, 2-16:1) | lipid particle | 3.1.1.-, 3.1.1.3 | LDH1 [I2H8D3_TETBL] or TGL4 [I2H8W8_TETBL] or TGL3 [I2H2A7_TETBL] or TGL5 [YOR081C] or ATG15 [I2H944_TETBL] | -
r_3265: TAG lipase (1-16:0, 2-16:1, 3-16:1), lipid particle | triglyceride (1-16:0, 2-16:1, 3-16:1) + H2O => H+ + palmitoleate + diglyceride (1-16:0, 2-16:1) | lipid particle | 3.1.1.-, 3.1.1.3 | LDH1 [I2H8D3_TETBL] or TGL4 [I2H8W8_TETBL] or TGL3 [I2H2A7_TETBL] or TGL5 [YOR081C] | -
r_3266: TAG lipase (1-16:0, 2-16:1, 3-18:0), lipid particle | triglyceride (1-16:0, 2-16:1, 3-18:0) + H2O => H+ + stearate + diglyceride (1-16:0, 2-16:1) | lipid particle | 3.1.1.-, 3.1.1.3 | LDH1 [I2H8D3_TETBL] or TGL4 [I2H8W8_TETBL] or TGL3 [I2H2A7_TETBL] or TGL5 [YOR081C] | -
r_3267: TAG lipase (1-16:0, 2-16:1, 3-18:1), lipid particle | triglyceride (1-16:0, 2-16:1, 3-18:1) + H2O => H+ + oleate + diglyceride (1-16:0, 2-16:1) | lipid particle | 3.1.1.-, 3.1.1.3 | LDH1 [I2H8D3_TETBL] or TGL4 [I2H8W8_TETBL] or TGL3 [I2H2A7_TETBL] or TGL5 [YOR081C] | -
r_3268: TAG lipase (1-16:1, 2-16:1, 3-16:0), lipid particle | triglyceride (1-16:1, 2-16:1, 3-16:0) + H2O => H+ + palmitate + diglyceride (1-16:1, 2-16:1) | lipid particle | 3.1.1.-, 3.1.1.3 | LDH1 [I2H8D3_TETBL] or TGL4 [I2H8W8_TETBL] or TGL3 [I2H2A7_TETBL] or TGL5 [YOR081C] | -
r_3269: TAG lipase (1-16:1, 2-16:1, 3-16:1), lipid particle | triglyceride (1-16:1, 2-16:1, 3-16:1) + H2O => H+ + palmitoleate + diglyceride (1-16:1, 2-16:1) | lipid particle | 3.1.1.-, 3.1.1.3 | LDH1 [I2H8D3_TETBL] or TGL4 [I2H8W8_TETBL] or TGL3 [I2H2A7_TETBL] or TGL5 [YOR081C] | -
r_3270: TAG lipase (1-16:1, 2-16:1, 3-18:0), lipid particle | triglyceride (1-16:1, 2-16:1, 3-18:0) + H2O => H+ + stearate + diglyceride (1-16:1, 2-16:1) | lipid particle | 3.1.1.-, 3.1.1.3 | LDH1 [I2H8D3_TETBL] or TGL4 [I2H8W8_TETBL] or TGL3 [I2H2A7_TETBL] or TGL5 [YOR081C] | -
r_3271: TAG lipase (1-16:1, 2-16:1, 3-18:1), lipid particle | triglyceride (1-16:1, 2-16:1, 3-18:1) + H2O => H+ + oleate + diglyceride (1-16:1, 2-16:1) | lipid particle | 3.1.1.-, 3.1.1.3 | LDH1 [I2H8D3_TETBL] or TGL4 [I2H8W8_TETBL] or TGL3 [I2H2A7_TETBL] or TGL5 [YOR081C] | -
r_3272: TAG lipase (1-18:0, 2-16:1, 3-16:0), lipid particle | triglyceride (1-18:0, 2-16:1, 3-16:0) + H2O => H+ + palmitate + diglyceride (1-18:0, 2-16:1) | lipid particle | 3.1.1.-, 3.1.1.3 | LDH1 [I2H8D3_TETBL] or TGL4 [I2H8W8_TETBL] or TGL3 [I2H2A7_TETBL] or TGL5 [YOR081C] | -
r_3273: TAG lipase (1-18:0, 2-16:1, 3-16:1), lipid particle | triglyceride (1-18:0, 2-16:1, 3-16:1) + H2O => H+ + palmitoleate + diglyceride (1-18:0, 2-16:1) | lipid particle | 3.1.1.-, 3.1.1.3 | LDH1 [I2H8D3_TETBL] or TGL4 [I2H8W8_TETBL] or TGL3 [I2H2A7_TETBL] or TGL5 [YOR081C] | -
r_3274: TAG lipase (1-18:0, 2-16:1, 3-18:0), lipid particle | triglyceride (1-18:0, 2-16:1, 3-18:0) + H2O => H+ + stearate + diglyceride (1-18:0, 2-16:1) | lipid particle | 3.1.1.-, 3.1.1.3 | LDH1 [I2H8D3_TETBL] or TGL4 [I2H8W8_TETBL] or TGL3 [I2H2A7_TETBL] or TGL5 [YOR081C] | -
r_3275: TAG lipase (1-18:0, 2-16:1, 3-18:1), lipid particle | triglyceride (1-18:0, 2-16:1, 3-18:1) + H2O => H+ + oleate + diglyceride (1-18:0, 2-16:1) | lipid particle | 3.1.1.-, 3.1.1.3 | LDH1 [I2H8D3_TETBL] or TGL4 [I2H8W8_TETBL] or TGL3 [I2H2A7_TETBL] or TGL5 [YOR081C] | -
r_3276: TAG lipase (1-18:1, 2-16:1, 3-16:0), lipid particle | triglyceride (1-18:1, 2-16:1, 3-16:0) + H2O => H+ + palmitate + diglyceride (1-18:1, 2-16:1) | lipid particle | 3.1.1.-, 3.1.1.3 | LDH1 [I2H8D3_TETBL] or TGL4 [I2H8W8_TETBL] or TGL3 [I2H2A7_TETBL] or TGL5 [YOR081C] | -
r_3277: TAG lipase (1-18:1, 2-16:1, 3-16:1), lipid particle | triglyceride (1-18:1, 2-16:1, 3-16:1) + H2O => H+ + palmitoleate + diglyceride (1-18:1, 2-16:1) | lipid particle | 3.1.1.-, 3.1.1.3 | LDH1 [I2H8D3_TETBL] or TGL4 [I2H8W8_TETBL] or TGL3 [I2H2A7_TETBL] or TGL5 [YOR081C] | -
r_3278: TAG lipase (1-18:1, 2-16:1, 3-18:0), lipid particle | triglyceride (1-18:1, 2-16:1, 3-18:0) + H2O => H+ + stearate + diglyceride (1-18:1, 2-16:1) | lipid particle | 3.1.1.-, 3.1.1.3 | LDH1 [I2H8D3_TETBL] or TGL4 [I2H8W8_TETBL] or TGL3 [I2H2A7_TETBL] or TGL5 [YOR081C] | -
r_3279: TAG lipase (1-18:1, 2-16:1, 3-18:1), lipid particle | triglyceride (1-18:1, 2-16:1, 3-18:1) + H2O => H+ + oleate + diglyceride (1-18:1, 2-16:1) | lipid particle | 3.1.1.-, 3.1.1.3 | LDH1 [I2H8D3_TETBL] or TGL4 [I2H8W8_TETBL] or TGL3 [I2H2A7_TETBL] or TGL5 [YOR081C] | -
r_3280: TAG lipase (1-16:0, 2-18:1, 3-16:0), lipid particle | triglyceride (1-16:0, 2-18:1, 3-16:0) + H2O => H+ + palmitate + diglyceride (1-16:0, 2-18:1) | lipid particle | 3.1.1.-, 3.1.1.3 | LDH1 [I2H8D3_TETBL] or TGL4 [I2H8W8_TETBL] or TGL3 [I2H2A7_TETBL] or TGL5 [YOR081C] | -
r_3281: TAG lipase (1-16:0, 2-18:1, 3-16:1), lipid particle | triglyceride (1-16:0, 2-18:1, 3-16:1) + H2O => H+ + palmitoleate + diglyceride (1-16:0, 2-18:1) | lipid particle | 3.1.1.-, 3.1.1.3 | LDH1 [I2H8D3_TETBL] or TGL4 [I2H8W8_TETBL] or TGL3 [I2H2A7_TETBL] or TGL5 [YOR081C] | -
r_3282: TAG lipase (1-16:0, 2-18:1, 3-18:0), lipid particle | triglyceride (1-16:0, 2-18:1, 3-18:0) + H2O => H+ + stearate + diglyceride (1-16:0, 2-18:1) | lipid particle | 3.1.1.-, 3.1.1.3 | LDH1 [I2H8D3_TETBL] or TGL4 [I2H8W8_TETBL] or TGL3 [I2H2A7_TETBL] or TGL5 [YOR081C] | -
r_3283: TAG lipase (1-16:0, 2-18:1, 3-18:1), lipid particle | triglyceride (1-16:0, 2-18:1, 3-18:1) + H2O => H+ + oleate + diglyceride (1-16:0, 2-18:1) | lipid particle | 3.1.1.-, 3.1.1.3 | LDH1 [I2H8D3_TETBL] or TGL4 [I2H8W8_TETBL] or TGL3 [I2H2A7_TETBL] or TGL5 [YOR081C] | -
r_3284: TAG lipase (1-16:1, 2-18:1, 3-16:0), lipid particle | triglyceride (1-16:1, 2-18:1, 3-16:0) + H2O => H+ + palmitate + diglyceride (1-16:1, 2-18:1) | lipid particle | 3.1.1.-, 3.1.1.3 | LDH1 [I2H8D3_TETBL] or TGL4 [I2H8W8_TETBL] or TGL3 [I2H2A7_TETBL] or TGL5 [YOR081C] | -
r_3285: TAG lipase (1-16:1, 2-18:1, 3-16:1), lipid particle | triglyceride (1-16:1, 2-18:1, 3-16:1) + H2O => H+ + palmitoleate + diglyceride (1-16:1, 2-18:1) | lipid particle | 3.1.1.-, 3.1.1.3 | LDH1 [I2H8D3_TETBL] or TGL4 [I2H8W8_TETBL] or TGL3 [I2H2A7_TETBL] or TGL5 [YOR081C] | -
r_3286: TAG lipase (1-16:1, 2-18:1, 3-18:0), lipid particle | triglyceride (1-16:1, 2-18:1, 3-18:0) + H2O => H+ + stearate + diglyceride (1-16:1, 2-18:1) | lipid particle | 3.1.1.-, 3.1.1.3 | LDH1 [I2H8D3_TETBL] or TGL4 [I2H8W8_TETBL] or TGL3 [I2H2A7_TETBL] or TGL5 [YOR081C] | -
r_3287: TAG lipase (1-16:1, 2-18:1, 3-18:1), lipid particle | triglyceride (1-16:1, 2-18:1, 3-18:1) + H2O => H+ + oleate + diglyceride (1-16:1, 2-18:1) | lipid particle | 3.1.1.-, 3.1.1.3 | LDH1 [I2H8D3_TETBL] or TGL4 [I2H8W8_TETBL] or TGL3 [I2H2A7_TETBL] or TGL5 [YOR081C] | -
r_3288: TAG lipase (1-18:0, 2-18:1, 3-16:0), lipid particle | triglyceride (1-18:0, 2-18:1, 3-16:0) + H2O => H+ + palmitate + diglyceride (1-18:0, 2-18:1) | lipid particle | 3.1.1.-, 3.1.1.3 | LDH1 [I2H8D3_TETBL] or TGL4 [I2H8W8_TETBL] or TGL3 [I2H2A7_TETBL] or TGL5 [YOR081C] | -
r_3289: TAG lipase (1-18:0, 2-18:1, 3-16:1), lipid particle | triglyceride (1-18:0, 2-18:1, 3-16:1) + H2O => H+ + palmitoleate + diglyceride (1-18:0, 2-18:1) | lipid particle | 3.1.1.-, 3.1.1.3 | LDH1 [I2H8D3_TETBL] or TGL4 [I2H8W8_TETBL] or TGL3 [I2H2A7_TETBL] or TGL5 [YOR081C] | -
r_3290: TAG lipase (1-18:0, 2-18:1, 3-18:0), lipid particle | triglyceride (1-18:0, 2-18:1, 3-18:0) + H2O => H+ + stearate + diglyceride (1-18:0, 2-18:1) | lipid particle | 3.1.1.-, 3.1.1.3 | LDH1 [I2H8D3_TETBL] or TGL4 [I2H8W8_TETBL] or TGL3 [I2H2A7_TETBL] or TGL5 [YOR081C] | -
r_3291: TAG lipase (1-18:0, 2-18:1, 3-18:1), lipid particle | triglyceride (1-18:0, 2-18:1, 3-18:1) + H2O => H+ + oleate + diglyceride (1-18:0, 2-18:1) | lipid particle | 3.1.1.-, 3.1.1.3 | LDH1 [I2H8D3_TETBL] or TGL4 [I2H8W8_TETBL] or TGL3 [I2H2A7_TETBL] or TGL5 [YOR081C] | -
r_3292: TAG lipase (1-18:1, 2-18:1, 3-16:0), lipid particle | triglyceride (1-18:1, 2-18:1, 3-16:0) + H2O => H+ + palmitate + diglyceride (1-18:1, 2-18:1) | lipid particle | 3.1.1.-, 3.1.1.3 | LDH1 [I2H8D3_TETBL] or TGL4 [I2H8W8_TETBL] or TGL3 [I2H2A7_TETBL] or TGL5 [YOR081C] | -
r_3293: TAG lipase (1-18:1, 2-18:1, 3-16:1), lipid particle | triglyceride (1-18:1, 2-18:1, 3-16:1) + H2O => H+ + palmitoleate + diglyceride (1-18:1, 2-18:1) | lipid particle | 3.1.1.-, 3.1.1.3 | LDH1 [I2H8D3_TETBL] or TGL4 [I2H8W8_TETBL] or TGL3 [I2H2A7_TETBL] or TGL5 [YOR081C] | -
r_3294: TAG lipase (1-18:1, 2-18:1, 3-18:0), lipid particle | triglyceride (1-18:1, 2-18:1, 3-18:0) + H2O => H+ + stearate + diglyceride (1-18:1, 2-18:1) | lipid particle | 3.1.1.-, 3.1.1.3 | LDH1 [I2H8D3_TETBL] or TGL4 [I2H8W8_TETBL] or TGL3 [I2H2A7_TETBL] or TGL5 [YOR081C] | -
r_3295: TAG lipase (1-18:1, 2-18:1, 3-18:1), lipid particle | triglyceride (1-18:1, 2-18:1, 3-18:1) + H2O => H+ + oleate + diglyceride (1-18:1, 2-18:1) | lipid particle | 3.1.1.-, 3.1.1.3 | LDH1 [I2H8D3_TETBL] or TGL4 [I2H8W8_TETBL] or TGL3 [I2H2A7_TETBL] or TGL5 [YOR081C] | -
r_3316: PC phospholipase A2 (1-16:0, 2-16:1), lipid particle | H2O + phosphatidylcholine (1-16:0, 2-16:1) => H+ + palmitoleate + 1-acylglycerophosphocholine (16:0) | lipid particle | 3.1.1.3 | TGL4 [I2H8W8_TETBL] | -
r_3317: PC phospholipase A2 (1-16:1, 2-16:1), lipid particle | H2O + phosphatidylcholine (1-16:1, 2-16:1) => H+ + palmitoleate + 1-acylglycerophosphocholine (16:1) | lipid particle | 3.1.1.3 | TGL4 [I2H8W8_TETBL] | -
r_3318: PC phospholipase A2 (1-18:0, 2-16:1), lipid particle | H2O + phosphatidylcholine (1-18:0, 2-16:1) => H+ + palmitoleate + 1-acylglycerophosphocholine (18:0) | lipid particle | 3.1.1.3 | TGL4 [I2H8W8_TETBL] | -
r_3319: PC phospholipase A2 (1-18:1, 2-16:1), lipid particle | H2O + phosphatidylcholine (1-18:1, 2-16:1) => H+ + palmitoleate + 1-acylglycerophosphocholine (18:1) | lipid particle | 3.1.1.3 | TGL4 [I2H8W8_TETBL] | -
r_3320: PC phospholipase A2 (1-16:0, 2-18:1), lipid particle | H2O + phosphatidylcholine (1-16:0, 2-18:1) => H+ + oleate + 1-acylglycerophosphocholine (16:0) | lipid particle | 3.1.1.3 | TGL4 [I2H8W8_TETBL] | -
r_3321: PC phospholipase A2 (1-16:1, 2-18:1), lipid particle | H2O + phosphatidylcholine (1-16:1, 2-18:1) => H+ + oleate + 1-acylglycerophosphocholine (16:1) | lipid particle | 3.1.1.3 | TGL4 [I2H8W8_TETBL] | -
r_3322: PC phospholipase A2 (1-18:0, 2-18:1), lipid particle | H2O + phosphatidylcholine (1-18:0, 2-18:1) => H+ + oleate + 1-acylglycerophosphocholine (18:0) | lipid particle | 3.1.1.3 | TGL4 [I2H8W8_TETBL] | -
r_3323: PC phospholipase A2 (1-18:1, 2-18:1), lipid particle | H2O + phosphatidylcholine (1-18:1, 2-18:1) => H+ + oleate + 1-acylglycerophosphocholine (18:1) | lipid particle | 3.1.1.3 | TGL4 [I2H8W8_TETBL] | -
r_3324: PE phospholipase A2 (1-16:0, 2-16:1), lipid particle | H2O + phosphatidylethanolamine (1-16:0, 2-16:1) => H+ + palmitoleate + 1-acylglycerophosphoethanolamine (16:0) | lipid particle | 3.1.1.3 | TGL4 [I2H8W8_TETBL] | -
r_3325: PE phospholipase A2 (1-16:1, 2-16:1), lipid particle | H2O + phosphatidylethanolamine (1-16:1, 2-16:1) => H+ + palmitoleate + 1-acylglycerophosphoethanolamine (16:1) | lipid particle | 3.1.1.3 | TGL4 [I2H8W8_TETBL] | -
r_3326: PE phospholipase A2 (1-18:0, 2-16:1), lipid particle | H2O + phosphatidylethanolamine (1-18:0, 2-16:1) => H+ + palmitoleate + 1-acylglycerophosphoethanolamine (18:0) | lipid particle | 3.1.1.3 | TGL4 [I2H8W8_TETBL] | -
r_3327: PE phospholipase A2 (1-18:1, 2-16:1), lipid particle | H2O + phosphatidylethanolamine (1-18:1, 2-16:1) => H+ + palmitoleate + 1-acylglycerophosphoethanolamine (18:1) | lipid particle | 3.1.1.3 | TGL4 [I2H8W8_TETBL] | -
r_3328: PE phospholipase A2 (1-16:0, 2-18:1), lipid particle | H2O + phosphatidylethanolamine (1-16:0, 2-18:1) => H+ + oleate + 1-acylglycerophosphoethanolamine (16:0) | lipid particle | 3.1.1.3 | TGL4 [I2H8W8_TETBL] | -
r_3329: PE phospholipase A2 (1-16:1, 2-18:1), lipid particle | H2O + phosphatidylethanolamine (1-16:1, 2-18:1) => H+ + oleate + 1-acylglycerophosphoethanolamine (16:1) | lipid particle | 3.1.1.3 | TGL4 [I2H8W8_TETBL] | -
r_3330: PE phospholipase A2 (1-18:0, 2-18:1), lipid particle | H2O + phosphatidylethanolamine (1-18:0, 2-18:1) => H+ + oleate + 1-acylglycerophosphoethanolamine (18:0) | lipid particle | 3.1.1.3 | TGL4 [I2H8W8_TETBL] | -
r_3331: PE phospholipase A2 (1-18:1, 2-18:1), lipid particle | H2O + phosphatidylethanolamine (1-18:1, 2-18:1) => H+ + oleate + 1-acylglycerophosphoethanolamine (18:1) | lipid particle | 3.1.1.3 | TGL4 [I2H8W8_TETBL] | -
r_0007No1: 1-(5-phosphoribosyl)-5-[(5-phosphoribosylamino)methylideneamino)imidazole-4-carboxamide isomerase (No1) | 1-(5-phospho-D-ribosyl)-5-[(5-phospho-D-ribosylamino)methylideneamino]imidazole-4-carboxamide + 8.6806e-06 prot_I2H9U7 => 5-[(5-phospho-1-deoxy-D-ribulos-1-ylamino)methylideneamino]-1-(5-phospho-D-ribosyl)imidazole-4-carboxamide | cytoplasm | - | HIS6 [I2H9U7_TETBL] | -
arm_r_0020: 2-deoxy-D-arabino-heptulosonate 7-phosphate synthetase (arm) | D-erythrose 4-phosphate + H2O + phosphoenolpyruvate => pmet_r_0020 | mitochondrion | - | ARO3 [I2H4K9_TETBL] or ARO4 [I2GV31_TETBL] | -
r_0020No1: 2-deoxy-D-arabino-heptulosonate 7-phosphate synthetase (No1) | pmet_r_0020 [mitochondrion] + 2.3742e-05 prot_I2H4K9 [cytoplasm] => 7-phospho-2-dehydro-3-deoxy-D-arabino-heptonic acid [mitochondrion] + phosphate [mitochondrion] | several | - | ARO3 [I2H4K9_TETBL] | -
r_0020No2: 2-deoxy-D-arabino-heptulosonate 7-phosphate synthetase (No2) | pmet_r_0020 [mitochondrion] + 2.3742e-05 prot_I2GV31 [cytoplasm] => 7-phospho-2-dehydro-3-deoxy-D-arabino-heptonic acid [mitochondrion] + phosphate [mitochondrion] | several | - | ARO4 [I2GV31_TETBL] | -
r_0022No1: 2-hexaprenyl-6-methoxyphenol monooxygenase (No1) | 2-hexaprenyl-6-methoxyphenol [mitochondrion] + oxygen [mitochondrion] + 5.6689e-06 prot_I2GVC2 [cytoplasm] + 5.6689e-06 prot_I2GW56 [cytoplasm] + 5.6689e-06 prot_I2GXD5 [cytoplasm] + 5.6689e-06 prot_I2GY73 [cytoplasm] + 5.6689e-06 prot_I2H369 [cytoplasm] + 5.6689e-06 prot_I2H404 [cytoplasm] + 5.6689e-06 prot_I2H7L4 [cytoplasm] => 2-hexaprenyl-6-methoxy-1,4-benzoquinone [mitochondrion] + H2O [mitochondrion] | several | - | COQ4 [I2H7L4_TETBL] and COQ8 [I2GXD5_TETBL] and COQ6 [I2GW56_TETBL] and COQ9 [I2H404_TETBL] and COQ5 [I2H369_TETBL] and COQ3 [I2GY73_TETBL] and CAT5 [I2GVC2_TETBL] | -
r_0021No1: 2-hexaprenyl-6-methoxy-1,4-benzoquinone methyltransferase (No1) | 2-hexaprenyl-6-methoxy-1,4-benzoquinone [mitochondrion] + S-adenosyl-L-methionine [mitochondrion] + 3.9683e-05 prot_I2GVC2 [cytoplasm] + 3.9683e-05 prot_I2GW56 [cytoplasm] + 3.9683e-05 prot_I2GXD5 [cytoplasm] + 3.9683e-05 prot_I2GY73 [cytoplasm] + 3.9683e-05 prot_I2H369 [cytoplasm] + 3.9683e-05 prot_I2H404 [cytoplasm] + 3.9683e-05 prot_I2H7L4 [cytoplasm] => 2-hexaprenyl-6-methoxy-3-methyl-1,4-benzoquinone [mitochondrion] + H+ [mitochondrion] + S-adenosyl-L-homocysteine [mitochondrion] | several | - | COQ4 [I2H7L4_TETBL] and COQ8 [I2GXD5_TETBL] and COQ6 [I2GW56_TETBL] and COQ9 [I2H404_TETBL] and COQ5 [I2H369_TETBL] and COQ3 [I2GY73_TETBL] and CAT5 [I2GVC2_TETBL] | -
r_0963No1: quinone oxidoreductase (No1) | 2-hexaprenyl-6-methoxy-3-methyl-1,4-benzoquinone [mitochondrion] + H+ [mitochondrion] + NADH [mitochondrion] + oxygen [mitochondrion] + 0.00020425 prot_I2GVC2 [cytoplasm] + 0.00020425 prot_I2GW56 [cytoplasm] + 0.00020425 prot_I2GXD5 [cytoplasm] + 0.00020425 prot_I2GY73 [cytoplasm] + 0.00020425 prot_I2H369 [cytoplasm] + 0.00020425 prot_I2H404 [cytoplasm] + 0.00020425 prot_I2H7L4 [cytoplasm] => 2-hexaprenyl-5-hydroxy-6-methoxy-3-methyl-1,4-benzoquinone [mitochondrion] + H2O [mitochondrion] + NAD [mitochondrion] | several | - | COQ4 [I2H7L4_TETBL] and COQ8 [I2GXD5_TETBL] and COQ6 [I2GW56_TETBL] and COQ9 [I2H404_TETBL] and COQ5 [I2H369_TETBL] and COQ3 [I2GY73_TETBL] and CAT5 [I2GVC2_TETBL] | -
r_0532No1: hexaprenyldihydroxybenzoate methyltransferase (No1) | 2-hexaprenyl-5-hydroxy-6-methoxy-3-methyl-1,4-benzoquinone [mitochondrion] + H+ [mitochondrion] + S-adenosyl-L-methionine [mitochondrion] + 3.9683e-05 prot_I2GVC2 [cytoplasm] + 3.9683e-05 prot_I2GW56 [cytoplasm] + 3.9683e-05 prot_I2GXD5 [cytoplasm] + 3.9683e-05 prot_I2GY73 [cytoplasm] + 3.9683e-05 prot_I2H369 [cytoplasm] + 3.9683e-05 prot_I2H404 [cytoplasm] + 3.9683e-05 prot_I2H7L4 [cytoplasm] => S-adenosyl-L-homocysteine [mitochondrion] + ubiquinol-6 [mitochondrion] | several | - | COQ4 [I2H7L4_TETBL] and COQ8 [I2GXD5_TETBL] and COQ6 [I2GW56_TETBL] and COQ9 [I2H404_TETBL] and COQ5 [I2H369_TETBL] and COQ3 [I2GY73_TETBL] and CAT5 [I2GVC2_TETBL] | -
r_0030No1: 2-oxo-4-methyl-3-carboxypentanoate decarboxylation (No1) | (2S)-2-isopropyl-3-oxosuccinate [mitochondrion] + H+ [mitochondrion] + 2.2474e-07 prot_I2H598 [cytoplasm] => 4-methyl-2-oxopentanoate [mitochondrion] + CO2 [mitochondrion] | several | - | BAT1 [I2H598_TETBL] | -
arm_r_0148: adenylate kinase (arm) | AMP + ATP => pmet_r_0148 | cytoplasm | - | FAP7 [I2H411_TETBL] or ADK1 [I2H967_TETBL] | -
r_0148No1: adenylate kinase (No1) | pmet_r_0148 + 5.5556e-06 prot_I2H411 => 2 ADP | cytoplasm | - | FAP7 [I2H411_TETBL] | -
r_0148No2: adenylate kinase (No2) | pmet_r_0148 + 5.5556e-06 prot_I2H967 => 2 ADP | cytoplasm | - | ADK1 [I2H967_TETBL] | -
r_0149No1: adenylate kinase (No1) | AMP [mitochondrion] + ATP [mitochondrion] + 2.3742e-06 prot_I2H6B7 [cytoplasm] => 2 ADP [mitochondrion] | several | - | ADK2 [I2H6B7_TETBL] | -
r_0150No1: adenylate kinase (GTP) (No1) | AMP [mitochondrion] + GTP [mitochondrion] + 2.3742e-06 prot_I2H6B7 [cytoplasm] => ADP [mitochondrion] + GDP [mitochondrion] | several | - | ADK2 [I2H6B7_TETBL] | -
r_0169No1: aldehyde dehydrogenase (2-phenylethanol, NAD) (No1) | H+ + NADH + phenylacetaldehyde + 8.0515e-06 prot_I2H3Z8 => 2-phenylethanol + NAD | cytoplasm | - | SFA1 [I2H3Z8_TETBL] | -
r_0443No1: formaldehyde dehydrogenase (No1) | formaldehyde + glutathione + NAD + 3.1458e-06 prot_I2H3Z8 => H+ + NADH + S-formylglutathione | cytoplasm | - | SFA1 [I2H3Z8_TETBL] | -
r_0511No1: glycogen phosphorylase (No1) | glycogen + phosphate + 5.5006e-06 prot_I2H9C4 => D-glucose 1-phosphate | cytoplasm | - | GPH1 [I2H9C4_TETBL] | -
arm_r_0533: hexokinase (D-fructose:ATP) (arm) | ATP + D-fructose => pmet_r_0533 | cytoplasm | - | YLR446W [I2GZA4_TETBL] or HXK1 [YFR053C] or HXK2 [I2H3X2_TETBL] | -
r_0533No1: hexokinase (D-fructose:ATP) (No1) | pmet_r_0533 + 4.9781e-06 prot_I2GZA4 => ADP + D-fructose 6-phosphate + H+ | cytoplasm | - | YLR446W [I2GZA4_TETBL] | -
r_0533No2: hexokinase (D-fructose:ATP) (No2) | pmet_r_0533 + 4.9781e-06 prot_I2H3X2 => ADP + D-fructose 6-phosphate + H+ | cytoplasm | - | HXK2 [I2H3X2_TETBL] | -
arm_r_0535: hexokinase (D-mannose:ATP) (arm) | ATP + D-mannose => pmet_r_0535 | cytoplasm | - | YLR446W [I2GZA4_TETBL] or HXK1 [YFR053C] or HXK2 [I2H3X2_TETBL] | -
r_0535No1: hexokinase (D-mannose:ATP) (No1) | 4.9781e-06 prot_I2GZA4 + pmet_r_0535 => ADP + D-mannose 6-phosphate + H+ | cytoplasm | - | YLR446W [I2GZA4_TETBL] | -
r_0535No2: hexokinase (D-mannose:ATP) (No2) | 4.9781e-06 prot_I2H3X2 + pmet_r_0535 => ADP + D-mannose 6-phosphate + H+ | cytoplasm | - | HXK2 [I2H3X2_TETBL] | -
r_0687No1: L-hydroxyproline reductase (NADP) (No1) | 1-pyrroline-3-hydroxy-5-carboxylic acid + 2 H+ + NADPH + 4.0026e-07 prot_I2H626 => L-proline + NADP(+) | cytoplasm | - | PRO3 [I2H626_TETBL] | -
r_0693No1: L-threonine deaminase (No1) | L-threonine [mitochondrion] + 9.6787e-07 prot_I2H1Q1 [cytoplasm] => 2-oxobutanoate [mitochondrion] + ammonium [mitochondrion] | several | - | ILV1 [I2H1Q1_TETBL] | -
r_0698No1: lanosterol synthase (No1) | (S)-2,3-epoxysqualene + 7.6947e-07 prot_I2GVG0 => lanosterol | cytoplasm | - | ERG7 [I2GVG0_TETBL] | -
r_0317No1: cytochrome P450 lanosterol 14-alpha-demethylase (NADP) (No1) | 2 H+ + lanosterol + 3 NADPH + 3 oxygen + 8.1699e-05 prot_I2H173 + 8.1699e-05 prot_I2H4N5 => 4,4-dimethyl-5alpha-cholesta-8,14,24-trien-3beta-ol + formate + 4 H2O + 3 NADP(+) | cytoplasm | - | ERG11 [I2H4N5_TETBL] and NCP1 [I2H173_TETBL] | -
r_0231: C-14 sterol reductase | 4,4-dimethyl-5alpha-cholesta-8,14,24-trien-3beta-ol + H+ + NADPH => 14-demethyllanosterol + NADP(+) | cytoplasm | 1.3.1.70 | ERG24 [I2GZU6_TETBL] | -
r_0796No1: nucleoside diphosphate kinase (No1) | ATP + dADP + 1.3323e-07 prot_I2GUT2 => ADP + dATP | cytoplasm | - | YNK1 [I2GUT2_TETBL] | -
r_0797No1: nucleoside diphosphate kinase (No1) | ATP + dCDP + 1.3323e-07 prot_I2GUT2 => ADP + dCTP | cytoplasm | - | YNK1 [I2GUT2_TETBL] | -
r_0798No1: nucleoside diphosphate kinase (No1) | ATP + dGDP + 1.3323e-07 prot_I2GUT2 => ADP + dGTP | cytoplasm | - | YNK1 [I2GUT2_TETBL] | -
r_0799No1: nucleoside diphosphate kinase (No1) | ATP + dTDP + 2.0886e-05 prot_I2GUT2 => ADP + dTTP | cytoplasm | - | YNK1 [I2GUT2_TETBL] | -
r_0800No1: nucleoside diphosphate kinase (No1) | ATP + GDP + 1.3323e-07 prot_I2GUT2 => ADP + GTP | cytoplasm | - | YNK1 [I2GUT2_TETBL] | -
r_0801No1: nucleoside diphosphate kinase (No1) | ATP + IDP + 1.3323e-07 prot_I2GUT2 => ADP + ITP | cytoplasm | - | YNK1 [I2GUT2_TETBL] | -
r_0811No1: nucleoside-diphosphate kinase (ATP:UDP) (No1) | ATP + UDP + 1.3323e-07 prot_I2GUT2 => ADP + UTP | cytoplasm | - | YNK1 [I2GUT2_TETBL] | -
r_0935No1: porphobilinogen synthase (No1) | 2 5-aminolevulinate + 1.7253e-05 prot_I2H4B4 => H+ + 2 H2O + porphobilinogen | cytoplasm | - | HEM2 [I2H4B4_TETBL] | -
r_0940No1: proline oxidase (NAD) (No1) | FAD [mitochondrion] + L-proline [mitochondrion] + 0.00015319 prot_I2H7Q0 [cytoplasm] => 1-pyrroline-5-carboxylate [mitochondrion] + FADH2 [mitochondrion] | several | - | PUT1 [I2H7Q0_TETBL] | -
r_0942No1: protoporphyrinogen oxidase (No1) | 3 oxygen [mitochondrion] + 2 protoporphyrinogen [mitochondrion] + 4.6296e-05 prot_I2H3I9 [cytoplasm] => 6 H2O [mitochondrion] + 2 protoporphyrin [mitochondrion] | several | - | HEM14 [I2H3I9_TETBL] | -
r_0436No1: ferrochelatase (No1) | iron(2+) [mitochondrion] + protoporphyrin [mitochondrion] + 0.00092593 prot_I2GXA0 [cytoplasm] => ferroheme b [mitochondrion] + 2 H+ [mitochondrion] | several | - | HEM15 [I2GXA0_TETBL] | -
r_0531No1: Heme O synthase (No1) | farnesyl diphosphate [mitochondrion] + ferroheme b [mitochondrion] + H2O [mitochondrion] + 8.4175e-05 prot_I2H2M8 [cytoplasm] => diphosphate [mitochondrion] + heme o [mitochondrion] | several | - | COX10 [I2H2M8_TETBL] | -
r_0943No1: purine-nucleoside phosphorylase (No1) | nicotinamide ribose + phosphate + 4.9603e-06 prot_I2H207 + 4.9603e-06 prot_I2H2T7 + 4.9603e-06 prot_I2H5X6 => alpha-D-ribose 1-phosphate(2-) + H+ + nicotinamide | cytoplasm | - | URH1 [I2H2T7_TETBL] and MEU1 [I2H207_TETBL] and PNP1 [I2H5X6_TETBL] | -
r_0957No1: pyrroline-5-carboxylate reductase (No1) | 1-pyrroline-5-carboxylate + 2 H+ + NADPH + 4.0026e-07 prot_I2H626 => L-proline + NADP(+) | cytoplasm | - | PRO3 [I2H626_TETBL] | -
r_0985No1: S-adenosyl-L-methionine:3-hexaprenyl-4,5-dihydroxylate O-methyltransferase (No1) | 3-hexaprenyl-4,5-dihydroxybenzoic acid [mitochondrion] + S-adenosyl-L-methionine [mitochondrion] + 3.9683e-05 prot_I2GVC2 [cytoplasm] + 3.9683e-05 prot_I2GW56 [cytoplasm] + 3.9683e-05 prot_I2GXD5 [cytoplasm] + 3.9683e-05 prot_I2GY73 [cytoplasm] + 3.9683e-05 prot_I2H369 [cytoplasm] + 3.9683e-05 prot_I2H404 [cytoplasm] + 3.9683e-05 prot_I2H7L4 [cytoplasm] => 3-hexaprenyl-4-hydroxy-5-methoxybenzoic acid [mitochondrion] + H+ [mitochondrion] + S-adenosyl-L-homocysteine [mitochondrion] | several | - | COQ4 [I2H7L4_TETBL] and COQ8 [I2GXD5_TETBL] and COQ6 [I2GW56_TETBL] and COQ9 [I2H404_TETBL] and COQ5 [I2H369_TETBL] and COQ3 [I2GY73_TETBL] and CAT5 [I2GVC2_TETBL] | -
r_1030No1: tetrahydrofolate aminomethyltransferase (No1) | 5,10-methenyl-THF [mitochondrion] + H2O [mitochondrion] + 3.0899e-07 prot_I2H308 [cytoplasm] + 3.0899e-07 prot_I2H426 [cytoplasm] + 3.0899e-07 prot_I2H6V4 [cytoplasm] + 3.0899e-07 prot_I2H784 [cytoplasm] => 5-formyltetrahydrofolic acid [mitochondrion] + H+ [mitochondrion] | several | - | GCV3 [I2H426_TETBL] and GCV1 [I2H784_TETBL] and LPD1 [I2H308_TETBL] and GCV2 [I2H6V4_TETBL] | -
r_2464No1: PS decarboxylase (1-16:0, 2-16:1), mitochondrial membrane (No1) | H+ [mitochondrial membrane] + phosphatidyl-L-serine (1-16:0, 2-16:1) [mitochondrial membrane] + 0.0052083 prot_I2GXS6 [cytoplasm] => CO2 [mitochondrial membrane] + phosphatidylethanolamine (1-16:0, 2-16:1) [mitochondrial membrane] | several | - | PSD1 [I2GXS6_TETBL] | -
r_2465No1: PS decarboxylase (1-16:1, 2-16:1), mitochondrial membrane (No1) | H+ [mitochondrial membrane] + phosphatidyl-L-serine (1-16:1, 2-16:1) [mitochondrial membrane] + 0.0052083 prot_I2GXS6 [cytoplasm] => CO2 [mitochondrial membrane] + phosphatidylethanolamine (1-16:1, 2-16:1) [mitochondrial membrane] | several | - | PSD1 [I2GXS6_TETBL] | -
r_2466No1: PS decarboxylase (1-18:0, 2-16:1), mitochondrial membrane (No1) | H+ [mitochondrial membrane] + phosphatidyl-L-serine (1-18:0, 2-16:1) [mitochondrial membrane] + 0.0052083 prot_I2GXS6 [cytoplasm] => CO2 [mitochondrial membrane] + phosphatidylethanolamine (1-18:0, 2-16:1) [mitochondrial membrane] | several | - | PSD1 [I2GXS6_TETBL] | -
r_2467No1: PS decarboxylase (1-18:1, 2-16:1), mitochondrial membrane (No1) | H+ [mitochondrial membrane] + phosphatidyl-L-serine (1-18:1, 2-16:1) [mitochondrial membrane] + 0.0052083 prot_I2GXS6 [cytoplasm] => CO2 [mitochondrial membrane] + phosphatidylethanolamine (1-18:1, 2-16:1) [mitochondrial membrane] | several | - | PSD1 [I2GXS6_TETBL] | -
r_2468No1: PS decarboxylase (1-16:0, 2-18:1), mitochondrial membrane (No1) | H+ [mitochondrial membrane] + phosphatidyl-L-serine (1-16:0, 2-18:1) [mitochondrial membrane] + 0.0052083 prot_I2GXS6 [cytoplasm] => CO2 [mitochondrial membrane] + phosphatidylethanolamine (1-16:0, 2-18:1) [mitochondrial membrane] | several | - | PSD1 [I2GXS6_TETBL] | -
r_2469No1: PS decarboxylase (1-16:1, 2-18:1), mitochondrial membrane (No1) | H+ [mitochondrial membrane] + phosphatidyl-L-serine (1-16:1, 2-18:1) [mitochondrial membrane] + 0.0052083 prot_I2GXS6 [cytoplasm] => CO2 [mitochondrial membrane] + phosphatidylethanolamine (1-16:1, 2-18:1) [mitochondrial membrane] | several | - | PSD1 [I2GXS6_TETBL] | -
r_2470No1: PS decarboxylase (1-18:0, 2-18:1), mitochondrial membrane (No1) | H+ [mitochondrial membrane] + phosphatidyl-L-serine (1-18:0, 2-18:1) [mitochondrial membrane] + 0.0052083 prot_I2GXS6 [cytoplasm] => CO2 [mitochondrial membrane] + phosphatidylethanolamine (1-18:0, 2-18:1) [mitochondrial membrane] | several | - | PSD1 [I2GXS6_TETBL] | -
r_2471No1: PS decarboxylase (1-18:1, 2-18:1), mitochondrial membrane (No1) | H+ [mitochondrial membrane] + phosphatidyl-L-serine (1-18:1, 2-18:1) [mitochondrial membrane] + 0.0052083 prot_I2GXS6 [cytoplasm] => CO2 [mitochondrial membrane] + phosphatidylethanolamine (1-18:1, 2-18:1) [mitochondrial membrane] | several | - | PSD1 [I2GXS6_TETBL] | -
r_2472No1: PS decarboxylase (1-16:0, 2-16:1), Golgi membrane (No1) | phosphatidyl-L-serine (1-16:0, 2-16:1) [Golgi membrane] + H+ [Golgi membrane] + 0.0052083 prot_I2H804 [cytoplasm] => CO2 [Golgi membrane] + phosphatidylethanolamine (1-16:0, 2-16:1) [Golgi membrane] | several | - | PSD2 [I2H804_TETBL] | -
r_2473No1: PS decarboxylase (1-16:1, 2-16:1), Golgi membrane (No1) | H+ [Golgi membrane] + phosphatidyl-L-serine (1-16:1, 2-16:1) [Golgi membrane] + 0.0052083 prot_I2H804 [cytoplasm] => CO2 [Golgi membrane] + phosphatidylethanolamine (1-16:1, 2-16:1) [Golgi membrane] | several | - | PSD2 [I2H804_TETBL] | -
r_2474No1: PS decarboxylase (1-18:0, 2-16:1), Golgi membrane (No1) | H+ [Golgi membrane] + phosphatidyl-L-serine (1-18:0, 2-16:1) [Golgi membrane] + 0.0052083 prot_I2H804 [cytoplasm] => CO2 [Golgi membrane] + phosphatidylethanolamine (1-18:0, 2-16:1) [Golgi membrane] | several | - | PSD2 [I2H804_TETBL] | -
r_2475No1: PS decarboxylase (1-18:1, 2-16:1), Golgi membrane (No1) | H+ [Golgi membrane] + phosphatidyl-L-serine (1-18:1, 2-16:1) [Golgi membrane] + 0.0052083 prot_I2H804 [cytoplasm] => CO2 [Golgi membrane] + phosphatidylethanolamine (1-18:1, 2-16:1) [Golgi membrane] | several | - | PSD2 [I2H804_TETBL] | -
r_2476No1: PS decarboxylase (1-16:0, 2-18:1), Golgi membrane (No1) | H+ [Golgi membrane] + phosphatidyl-L-serine (1-16:0, 2-18:1) [Golgi membrane] + 0.0052083 prot_I2H804 [cytoplasm] => CO2 [Golgi membrane] + phosphatidylethanolamine (1-16:0, 2-18:1) [Golgi membrane] | several | - | PSD2 [I2H804_TETBL] | -
r_2477No1: PS decarboxylase (1-16:1, 2-18:1), Golgi membrane (No1) | H+ [Golgi membrane] + phosphatidyl-L-serine (1-16:1, 2-18:1) [Golgi membrane] + 0.0052083 prot_I2H804 [cytoplasm] => CO2 [Golgi membrane] + phosphatidylethanolamine (1-16:1, 2-18:1) [Golgi membrane] | several | - | PSD2 [I2H804_TETBL] | -
r_2478No1: PS decarboxylase (1-18:0, 2-18:1), Golgi membrane (No1) | H+ [Golgi membrane] + phosphatidyl-L-serine (1-18:0, 2-18:1) [Golgi membrane] + 0.0052083 prot_I2H804 [cytoplasm] => CO2 [Golgi membrane] + phosphatidylethanolamine (1-18:0, 2-18:1) [Golgi membrane] | several | - | PSD2 [I2H804_TETBL] | -
r_2479No1: PS decarboxylase (1-18:1, 2-18:1), Golgi membrane (No1) | H+ [Golgi membrane] + phosphatidyl-L-serine (1-18:1, 2-18:1) [Golgi membrane] + 0.0052083 prot_I2H804 [cytoplasm] => CO2 [Golgi membrane] + phosphatidylethanolamine (1-18:1, 2-18:1) [Golgi membrane] | several | - | PSD2 [I2H804_TETBL] | -
r_2480No1: PS decarboxylase (1-16:0, 2-16:1), vacuolar membrane (No1) | phosphatidyl-L-serine (1-16:0, 2-16:1) [vacuolar membrane] + H+ [vacuolar membrane] + 0.0052083 prot_I2H804 [cytoplasm] => CO2 [vacuolar membrane] + phosphatidylethanolamine (1-16:0, 2-16:1) [vacuolar membrane] | several | - | PSD2 [I2H804_TETBL] | -
r_2481No1: PS decarboxylase (1-16:1, 2-16:1), vacuolar membrane (No1) | H+ [vacuolar membrane] + phosphatidyl-L-serine (1-16:1, 2-16:1) [vacuolar membrane] + 0.0052083 prot_I2H804 [cytoplasm] => CO2 [vacuolar membrane] + phosphatidylethanolamine (1-16:1, 2-16:1) [vacuolar membrane] | several | - | PSD2 [I2H804_TETBL] | -
r_2482No1: PS decarboxylase (1-18:0, 2-16:1), vacuolar membrane (No1) | H+ [vacuolar membrane] + phosphatidyl-L-serine (1-18:0, 2-16:1) [vacuolar membrane] + 0.0052083 prot_I2H804 [cytoplasm] => CO2 [vacuolar membrane] + phosphatidylethanolamine (1-18:0, 2-16:1) [vacuolar membrane] | several | - | PSD2 [I2H804_TETBL] | -
r_2483No1: PS decarboxylase (1-18:1, 2-16:1), vacuolar membrane (No1) | H+ [vacuolar membrane] + phosphatidyl-L-serine (1-18:1, 2-16:1) [vacuolar membrane] + 0.0052083 prot_I2H804 [cytoplasm] => CO2 [vacuolar membrane] + phosphatidylethanolamine (1-18:1, 2-16:1) [vacuolar membrane] | several | - | PSD2 [I2H804_TETBL] | -
r_2484No1: PS decarboxylase (1-16:0, 2-18:1), vacuolar membrane (No1) | H+ [vacuolar membrane] + phosphatidyl-L-serine (1-16:0, 2-18:1) [vacuolar membrane] + 0.0052083 prot_I2H804 [cytoplasm] => CO2 [vacuolar membrane] + phosphatidylethanolamine (1-16:0, 2-18:1) [vacuolar membrane] | several | - | PSD2 [I2H804_TETBL] | -
r_2485No1: PS decarboxylase (1-16:1, 2-18:1), vacuolar membrane (No1) | H+ [vacuolar membrane] + phosphatidyl-L-serine (1-16:1, 2-18:1) [vacuolar membrane] + 0.0052083 prot_I2H804 [cytoplasm] => CO2 [vacuolar membrane] + phosphatidylethanolamine (1-16:1, 2-18:1) [vacuolar membrane] | several | - | PSD2 [I2H804_TETBL] | -
r_2486No1: PS decarboxylase (1-18:0, 2-18:1), vacuolar membrane (No1) | H+ [vacuolar membrane] + phosphatidyl-L-serine (1-18:0, 2-18:1) [vacuolar membrane] + 0.0052083 prot_I2H804 [cytoplasm] => CO2 [vacuolar membrane] + phosphatidylethanolamine (1-18:0, 2-18:1) [vacuolar membrane] | several | - | PSD2 [I2H804_TETBL] | -